Organism: Rothia nasimurium. Proteins placed by automatic annotation (unreviewed entries).

Other members. Genes: A7979_03445 (A0A1Y1RNI7)

Pathway: acetoin degradation (ketone degradation) in Rothia nasimurium.
